16S rRNA modification in Agromyces aureus AR33

Genome GCF_001660485.1 (Actinomycetota); 11 of 16 orthologous groups present.

- RsmA, 16S rRNA A1518 and A1519 N6-dimethyltransferase RsmA/KsgA/DIM1 (COG0030; EC 2.1.1.182): ATC03_RS06745 (WP_067881636.1, 280 aa)
- RsmB, 16S rRNA C967 or C1407 C5-methylase, RsmB/RsmF family (COG0144; EC 2.1.1.176): ATC03_RS09565 (WP_084003407.1, 480 aa)
- RsmC, 16S rRNA G1207 or 23S rRNA G1835 methylase RsmC/RlmG (COG2813; EC 2.1.1.172;EC 2.1.1.174): ATC03_RS12645 (WP_067877620.1, 202 aa), ATC03_RS18910 (WP_067880585.1, 380 aa)
- RsmD, 16S rRNA G966 N2-methylase RsmD (COG0742; EC 2.1.1.171): ATC03_RS08300 (WP_067875474.1, 202 aa)
- RsmE, 16S rRNA U1498 N3-methylase RsmE (COG1385; EC 2.1.1.193): ATC03_RS11345 (WP_067877010.1, 244 aa)
- RsmG, 16S rRNA G527 N7-methylase RsmG (COG0357; EC 2.1.1.170): ATC03_RS19650 (WP_067880954.1, 222 aa)
- RmsH, 16S rRNA C1402 N4-methylase RsmH (COG0275; EC 2.1.1.199): ATC03_RS11595 (WP_067877133.1, 317 aa)
- RsmI, 16S rRNA C1402 (ribose-2'-O) methylase RsmI (COG0313; EC 2.1.1.198): ATC03_RS06725 (WP_067874699.1, 273 aa)
- RimM, 16S rRNA maturation factor RimM (COG0806): ATC03_RS08415 (WP_067875532.1, 198 aa)
- RsuA, 16S rRNA U516 or 23S rRNA U2605 pseudouridylate synthase RsuA (COG1187; EC 5.4.99.19): ATC03_RS12360 (WP_067877480.1, 299 aa)
- YbeY, 16S rRNA maturation RNase YbeY (COG0319): ATC03_RS11330 (WP_067877002.1, 153 aa)
Not found in this genome: IMP4 (COG2136), Nop10 (COG2260), Tsr3 (COG2042), GAR1 (COG3277), RlmE (COG0293)
